# Starch and sucrose metabolism - Streptomyces seoulensis
KEGG pathway sseo00500
Organism: Streptomyces seoulensis (Prokaryotes > Bacteria > Actinomycetota > Streptomyces)
The steps and any description are KEGG's general ones. This genome's genes are matched to them by orthology.
Class: Metabolism > Carbohydrate metabolism

[Trehalose biosynthesis, D-glucose-1P => trehalose (module M00565, partly present)]
1) D-Glucose 1-phosphate => ADP-glucose. ATP + D-Glucose 1-phosphate <=> Diphosphate + ADP-glucose (R00948, EC 2.7.7.27). Catalysed by glucose-1-phosphate adenylyltransferase: glgC (D0Z67_26120).
2) ADP-glucose => Amylose. Reaction R02421. No gene is listed for this step.
3) Amylose <=> Starch (R02110, EC 2.4.1.18). Catalysed by 1,4-alpha-glucan branching enzyme: glgB (D0Z67_20355), glgB (D0Z67_00535).
4) Starch => Maltodextrin. Starch + n H2O <=> (n+1) Maltodextrin (R11261, EC 3.2.1.68). Catalysed by isoamylase: glgX (D0Z67_20420), glgX (D0Z67_23205), glgX (D0Z67_00505).
5) Maltodextrin <=> 1-alpha-D-[(1->4)-alpha-D-Glucosyl](n-1)-alpha-D-glucopyranoside (R01824, EC 5.4.99.15). Catalysed by (1->4)-alpha-D-glucan 1-alpha-D-glucosylmutase: treY (D0Z67_23200).
6) 1-alpha-D-[(1->4)-alpha-D-Glucosyl](n-1)-alpha-D-glucopyranoside => alpha,alpha-Trehalose. 1-alpha-D-[(1->4)-alpha-D-Glucosyl](n-1)-alpha-D-glucopyranoside + H2O <=> alpha,alpha-Trehalose + Maltodextrin (R11256, EC 3.2.1.141). Catalysed by maltooligosyltrehalose trehalohydrolase: treZ (D0Z67_23185).

[Glycogen degradation, glycogen => glucose-6P (module M00855, partly present)]
1) Starch => D-Glucose 1-phosphate. Starch + Orthophosphate <=> Amylose + D-Glucose 1-phosphate (R02111, EC 2.4.1.1). Catalysed by glycogen phosphorylase: D0Z67_20375; 4-alpha-glucanotransferase: malQ (D0Z67_09645).
2) D-Glucose 1-phosphate <=> D-Glucose 6-phosphate (R08639, EC 5.4.2.2). Catalysed by phosphoglucomutase: D0Z67_28590.

[Further reactions]
- D-Glucose 1-phosphate => UDP-glucose. UTP + D-Glucose 1-phosphate <=> Diphosphate + UDP-glucose (R00289, EC 2.7.7.9). Catalysed by UTP--glucose-1-phosphate uridylyltransferase: galU (D0Z67_12025).
- D-Glucose => D-Glucose 6-phosphate. ATP + D-Glucose <=> ADP + D-Glucose 6-phosphate (R00299, EC 2.7.1.2). Catalysed by glucokinase: D0Z67_07485, D0Z67_02270, D0Z67_12990, D0Z67_23685.
- alpha,alpha-Trehalose => D-Glucose + beta-D-Glucose 1-phosphate. alpha,alpha-Trehalose + Orthophosphate <=> D-Glucose + beta-D-Glucose 1-phosphate (R02727, EC 2.4.1.64). Catalysed by alpha,alpha-trehalose phosphorylase: D0Z67_27930.
- D-Glucose 6-phosphate <=> D-Fructose 6-phosphate (R00771, EC 5.3.1.9). Catalysed by glucose-6-phosphate isomerase: D0Z67_24380, D0Z67_06535.
- UDP-glucose + D-Glucose 6-phosphate => alpha,alpha'-Trehalose 6-phosphate. UDP-glucose + alpha-D-Glucose 6-phosphate <=> UDP + alpha,alpha'-Trehalose 6-phosphate (R02737, EC 2.4.1.15). Catalysed by trehalose 6-phosphate synthase: D0Z67_12965.
- alpha,alpha'-Trehalose 6-phosphate => alpha,alpha-Trehalose. alpha,alpha'-Trehalose 6-phosphate + H2O <=> alpha,alpha-Trehalose + Orthophosphate (R02778, EC 3.1.3.12). Catalysed by trehalose 6-phosphate phosphatase: otsB (D0Z67_12975).
- alpha,alpha-Trehalose => alpha,alpha'-Trehalose 6-phosphate. alpha,alpha-Trehalose + Protein N(pi)-phospho-L-histidine <=> alpha,alpha'-Trehalose 6-phosphate + Protein histidine (R02780, EC 2.7.1.201). Catalysed by sugar PTS system EIIA component: D0Z67_03850.
- D-Glucose 1-phosphate + ADP-glucose => alpha-Maltose 1-phosphate. ADP-glucose + D-Glucose 1-phosphate <=> ADP + alpha-Maltose 1-phosphate (R11530, EC 2.4.1.342). Catalysed by alpha-maltose-1-phosphate synthase: glgA (D0Z67_26115).
- alpha-Maltose 1-phosphate => Amylose. alpha-Maltose 1-phosphate + Amylose(n) <=> Orthophosphate + Amylose(n+2) (R09994, EC 2.4.99.16). Catalysed by starch synthase (maltosyl-transferring): D0Z67_20370, D0Z67_00520.
- Cellulose => Cellobiose. Cellulose + H2O <=> Cellulose + Cellobiose (R02886, EC 3.2.1.91). Catalysed by cellulose 1,4-beta-cellobiosidase: D0Z67_26980.
- Cellobiose => D-Glucose. Cellobiose + H2O <=> 2 D-Glucose (R00306, EC 3.2.1.21). Catalysed by beta-glucosidase: D0Z67_20750; beta-glucosidase: D0Z67_24300, D0Z67_09065, D0Z67_10350.
- 6-Phospho-beta-D-glucosyl-(1,4)-D-glucose => D-Glucose 6-phosphate + D-Glucose. 6-Phospho-beta-D-glucosyl-(1,4)-D-glucose + H2O <=> D-Glucose + D-Glucose 6-phosphate (R00839, EC 3.2.1.86). Catalysed by 6-phospho-beta-glucosidase: D0Z67_24430, D0Z67_09690.
- Cellulose => Cellodextrin. Cellulose + H2O <=> Cellulose + Cellodextrin (R11307, EC 3.2.1.4). Catalysed by endoglucanase: D0Z67_27285, D0Z67_28285, D0Z67_10515.
- Cellodextrin => Cellobiose + D-Glucose. Cellodextrin + (n-2) H2O <=> (n-2) D-Glucose + Cellobiose (R02887, EC 3.2.1.21). Catalysed by beta-glucosidase: D0Z67_20750; beta-glucosidase: D0Z67_24300, D0Z67_09065, D0Z67_10350.
- Cellodextrin <=> Cellobiose (R11308, EC 3.2.1.4, 3.2.1.91). Catalysed by endoglucanase: D0Z67_27285, D0Z67_28285, D0Z67_10515; cellulose 1,4-beta-cellobiosidase: D0Z67_26980.
- Starch <=> Dextrin + Maltose (R02112, EC 3.2.1.1). Catalysed by alpha-amylase: D0Z67_07960; maltose alpha-D-glucosyltransferase / alpha-amylase: treS (D0Z67_20365), treS (D0Z67_00525).
- Maltose => D-Glucose. Maltose + H2O <=> 2 D-Glucose (R00028, EC 3.2.1.20). Catalysed by alpha-glucosidase: D0Z67_24490, D0Z67_03880, D0Z67_07965, D0Z67_15200.
- Maltose <=> alpha,alpha-Trehalose (R01557, EC 5.4.99.16). Catalysed by maltose alpha-D-glucosyltransferase / alpha-amylase: treS.
- Maltose => Maltose 6'-phosphate. Protein N(pi)-phospho-L-histidine + Maltose <=> Protein histidine + Maltose 6'-phosphate (R04111, EC 2.7.1.208). Catalysed by sugar PTS system EIIA component: D0Z67_03850.
- Maltose => D-Glucose + Amylose. Amylose + n D-Glucose <=> n Maltose (R05196, EC 2.4.1.25). Catalysed by 4-alpha-glucanotransferase: malQ.
- Maltose => alpha-Maltose 1-phosphate. ATP + Maltose <=> ADP + alpha-Maltose 1-phosphate (R09945, EC 2.7.1.175). Catalysed by maltokinase: D0Z67_20360, D0Z67_00530.
- Maltodextrin => Maltose. Maltodextrin + H2O <=> Maltose (R11262, EC 3.2.1.1). Catalysed by alpha-amylase: D0Z67_07960; maltose alpha-D-glucosyltransferase / alpha-amylase: treS.
- Sucrose => D-Glucose + D-Fructose. Sucrose + H2O <=> D-Fructose + D-Glucose (R00801, EC 3.2.1.20). Catalysed by alpha-glucosidase: D0Z67_24490, D0Z67_03880, D0Z67_07965, D0Z67_15200.
- D-Fructose => D-Fructose 6-phosphate. ATP + D-Fructose <=> ADP + D-Fructose 6-phosphate (R00760, EC 2.7.1.4). Catalysed by fructokinase: D0Z67_02065, D0Z67_06610.
- Sucrose => Sucrose 6-phosphate. Sucrose + Protein N(pi)-phospho-L-histidine <=> Sucrose 6-phosphate + Protein histidine (R00811, EC 2.7.1.211). Catalysed by sucrose PTS system EIIBCA or EIIBC component: D0Z67_12890.
- beta-D-Glucoside => D-Glucose. beta-D-Glucoside + H2O <=> D-Glucose + ROH (R03527, EC 3.2.1.21). Catalysed by beta-glucosidase: D0Z67_20750; beta-glucosidase: D0Z67_24300, D0Z67_09065, D0Z67_10350.
